L-methionine biosynthesis via salvage pathway in Sedimentibacter saalensis

Class: Amino-acid biosynthesis. Proteins placed by automatic annotation (unreviewed entries).

Other members. Genes: LY60_00145 (A0A562JKY8)
